# IL-17 signaling pathway - Enhydra lutris kenyoni (northern sea otter)
KEGG pathway elk04657
Organism: Enhydra lutris kenyoni (northern sea otter) (Eukaryotes > Animals > Mammals > Carnivora)
Derived from the reference map by orthology, which does not show that the pathway is active here.
Class: Organismal Systems > Immune system

Interactions and regulation (reference wiring, genes placed by orthology):
  Key: -> activation, -| inhibition, => induced expression, =| repressed expression, --- binding, -+- dissociation, ..> indirect effect, -/- lost interaction, ... state change.
  111140588 [IL17E] -> the complex of 111159730 [IL17RA] + 111143740 [IL17RB]
  the complex of 111159730 [IL17RA] + 111143740 [IL17RB] -> 111152832 [TRADD]; the complex of 111150027 [TRAF6] + TRAF3IP2
  111152832 [TRADD] -> 111149616 [FADD]
  111149616 [FADD] -> 111144607 [CASP3]/111141026 [CASP8]
  the complex of 111150027 [TRAF6] + TRAF3IP2 -> 111153611 [NFKB1]/111149956 [RELA]; FOS group (FOS, FOSB, JUN, JUND, 111149724 [FOSL1]) (indirect effect)
  FOS group => 111141099 [IL4]; 111141209 [IL5]; IL13; 111157422 [CCL17]
  111153611 [NFKB1]/111149956 [RELA] => 111141099 [IL4]; 111141209 [IL5]; IL13; 111157422 [CCL17]
  TRAF3IP2 -> 111152476 [IL17A]; 111159730 [IL17RA]
  111152476 [IL17A] -> the complex of 111159730 [IL17RA] + 111143994 [IL17RC]
  the complex of 111159730 [IL17RA] + 111143994 [IL17RC] -> 111142759 [ERK]/111162236 [ERK]; 111149921 [GSK3B] (indirect effect)
  the complex of 111159730 [IL17RA] + 111143994 [IL17RC] --- TRAF3IP2
  TRAF3IP2 -> the complex of 111150675 [TRAF5] + 111145476 [TRAF2]/111146100 [TRAF2]
  TRAF3IP2 -> 111150027 [TRAF6] (ubiquitination)
  111150027 [TRAF6] -> the complex of 111158801 [MAP3K7] + TAB3 + TAB2; CEBPB
  111150027 [TRAF6] -> 111152183 [P38] group (111152183 [P38], 111152267 [P38], 111157625 [P38], 111157628 [P38], 111144860 [JNK], 111154016 [JNK], 111158897 [JNK], 111142759 [ERK], 111162236 [ERK], 111140068 [MAPK4_6], 111142689 [MAPK4_6], 111139244 [MAPK7], 111146788 [MAPK15]) (indirect effect)
  the complex of 111158801 [MAP3K7] + TAB3 + TAB2 -> the complex of 111144397 [IKBKB] + CHUK + IKBKG (phosphorylation)
  the complex of 111144397 [IKBKB] + CHUK + IKBKG -> 111140276 [NFKBIA] (phosphorylation)
  111152183 [P38] group -> FOS group
  FOS group => 111148819 [CXCL1_2_3]/111149266 [CXCL1_2_3]; 111149323 [CXCL5_6]; 111149115 [IL8]; 111149252 [CXCL10]; 111151532 [CCL2]; 111151713 [CCL7]; 111144686 [CCL20]; 111147365 [IL6]; 111152248 [TNF]; 111150791 [PTGS2]; 111151817 [CSF3]; 111141239 [CSF2]; 111149474 [MUC5]; 111139057 [S100A8]; 111146419 [LCN2]; 111153766 [MMP1]/111153845 [MMP1]; 111153872 [MMP3]; 111141396 [MMP9]; 111153761 [MMP13]
  CEBPB => 111148819 [CXCL1_2_3]/111149266 [CXCL1_2_3]; 111149323 [CXCL5_6]; 111149115 [IL8]; 111149252 [CXCL10]; 111151532 [CCL2]; 111151713 [CCL7]; 111144686 [CCL20]; 111147365 [IL6]; 111152248 [TNF]; 111150791 [PTGS2]; 111151817 [CSF3]; 111141239 [CSF2]; 111149474 [MUC5]; 111139057 [S100A8]; 111146419 [LCN2]; 111153766 [MMP1]/111153845 [MMP1]; 111153872 [MMP3]; 111141396 [MMP9]; 111153761 [MMP13]
  the complex of 111150675 [TRAF5] + 111145476 [TRAF2]/111146100 [TRAF2] -> 111161682 [ELAVL1]
  the complex of 111150675 [TRAF5] + 111145476 [TRAF2]/111146100 [TRAF2] -| 111151426 [SRSF1]
  111149921 [GSK3B] -| CEBPB (phosphorylation)
  111142759 [ERK]/111162236 [ERK] -| CEBPB (phosphorylation)
  111148495 [TRAF3] -| the complex of 111159730 [IL17RA] + 111143994 [IL17RC]
  the complex of 111147788 [TNFAIP3] + 111156477 [APC5] -| 111150027 [TRAF6]
  the complex of 111147788 [TNFAIP3] + 111156477 [APC5] --- the complex of 111159730 [IL17RA] + 111143994 [IL17RC]
  111142106 [TBK1] -| TRAF3IP2 (phosphorylation)
  111153611 [NFKB1]/111149956 [RELA] => 111148819 [CXCL1_2_3]/111149266 [CXCL1_2_3]; 111149323 [CXCL5_6]; 111149115 [IL8]; 111149252 [CXCL10]; 111151532 [CCL2]; 111151713 [CCL7]; 111144686 [CCL20]; 111147365 [IL6]; 111152248 [TNF]; 111150791 [PTGS2]; 111151817 [CSF3]; 111141239 [CSF2]; 111149474 [MUC5]; 111139057 [S100A8]; 111146419 [LCN2]; 111153766 [MMP1]/111153845 [MMP1]; 111153872 [MMP3]; 111141396 [MMP9]; 111153761 [MMP13]
  111153611 [NFKB1]/111149956 [RELA] -+- 111140276 [NFKBIA]
  111152499 [IL17F] -> the complex of 111159730 [IL17RA] + 111143994 [IL17RC]
  111151781 [TRAF4] -| TRAF3IP2
  111151174 [IKBKE] -> TRAF3IP2 (phosphorylation)
  111148491 [USP25] -| 111150027 [TRAF6]; the complex of 111150675 [TRAF5] + 111145476 [TRAF2]/111146100 [TRAF2]
  111152749 [IL17C] -> the complex of 111159730 [IL17RA] + 111143970 [IL17RE]
  the complex of 111159730 [IL17RA] + 111143970 [IL17RE] -> the complex of 111150027 [TRAF6] + TRAF3IP2
  the complex of 111150027 [TRAF6] + TRAF3IP2 -> 111153611 [NFKB1]/111149956 [RELA]; FOS group (indirect effect)
  FOS group => 111158456 [IL1B]; 111142126 [IFNG]
  111153611 [NFKB1]/111149956 [RELA] => 111158456 [IL1B]; 111142126 [IFNG]
  111141304 [IL17B] -> 111143740 [IL17RB]
  111143740 [IL17RB] -> the complex of 111150027 [TRAF6] + TRAF3IP2
  the complex of 111150027 [TRAF6] + TRAF3IP2 -> 111153611 [NFKB1]/111149956 [RELA]; FOS group (indirect effect)

Genes:
  111153766: interstitial collagenase [K01388; EC 3.4.24.7]
  111153845: interstitial collagenase-like [K01388; EC 3.4.24.7]
  111153872: stromelysin-1 [K01394; EC 3.4.24.17]
  111141396: matrix metalloproteinase-9 [K01403; EC 3.4.24.35]
  111144607: caspase-3 [K02187; EC 3.4.22.56]
  111149616: FAS-associated death domain protein [K02373]
  111153611: nuclear factor NF-kappa-B p105 subunit [K02580]
  111149921: glycogen synthase kinase-3 beta isoform X1 [K03083; EC 2.7.11.26]
  111152248: tumor necrosis factor isoform X1 [K03156]
  111152832: tumor necrosis factor receptor type 1-associated DEATH domain protein [K03171]
  111145476: TNF receptor-associated factor 2-like [K03173; EC 2.3.2.27]
  111146100: TNF receptor-associated factor 2 isoform X1 [K03173; EC 2.3.2.27]
  111148495: TNF receptor-associated factor 3 [K03174]
  111150027: TNF receptor-associated factor 6 [K03175; EC 2.3.2.27]
  111156477: anaphase-promoting complex subunit 5 isoform X1 [K03352]
  111147500: heat shock protein HSP 90-beta [K04079]
  111148518: heat shock protein HSP 90-alpha [K04079]
  111142759: mitogen-activated protein kinase 1 [K04371; EC 2.7.11.24]
  111162236: LOW QUALITY PROTEIN: mitogen-activated protein kinase 3 [K04371; EC 2.7.11.24]
  FOS (111148602): proto-oncogene protein c-fos [K04379]
  111141026: caspase-8 isoform X1 [K04398; EC 3.4.22.61]
  TAB2 (111147521): TAK1-binding protein 2 [K04404]
  111158801: mitogen-activated protein kinase kinase kinase 7 isoform X1 [K04427; EC 2.7.11.25]
  111144860: mitogen-activated protein kinase 8 [K04440; EC 2.7.11.24]
  111154016: mitogen-activated protein kinase 10 isoform X1 [K04440; EC 2.7.11.24]
  111158897: mitogen-activated protein kinase 9 isoform X1 [K04440; EC 2.7.11.24]
  111152183: mitogen-activated protein kinase 14 isoform X1 [K04441; EC 2.7.11.24]
  111152267: mitogen-activated protein kinase 13 [K04441; EC 2.7.11.24]
  111157625: mitogen-activated protein kinase 11 isoform X1 [K04441; EC 2.7.11.24]
  111157628: mitogen-activated protein kinase 12 isoform X1 [K04441; EC 2.7.11.24]
  JUN (111143174): transcription factor AP-1 [K04448]
  JUND (111143797): transcription factor jun-D [K04449]
  111139244: mitogen-activated protein kinase 7 [K04464; EC 2.7.11.24]
  CHUK (111144921): inhibitor of nuclear factor kappa-B kinase subunit alpha isoform X1 [K04467; EC 2.7.11.10]
  111149724: fos-like antigen 1 [K04502]
  111158456: interleukin-1 beta [K04519]
  111142126: interferon gamma [K04687]
  111140276: NF-kappa-B inhibitor alpha [K04734]
  111149956: transcription factor p65 [K04735]
  111159730: interleukin 17 receptor A [K05164]
  111143740: interleukin 17 receptor B [K05165]
  111143994: interleukin 17 receptor C [K05166]
  111143970: interleukin 17 receptor E [K05168]
  111147365: interleukin-6 isoform X1 [K05405]
  111142106: serine/threonine-protein kinase TBK1 isoform X1 [K05410; EC 2.7.11.10]
  111151817: granulocyte colony-stimulating factor [K05423]
  111141239: granulocyte-macrophage colony-stimulating factor [K05427]
  111141209: interleukin-5 [K05428]
  111141099: interleukin-4 [K05430]
  IL13 (111141294): interleukin-13 [K05435]
  111152476: interleukin-17A [K05489]
  111141304: interleukin-17B [K05490]
  111152749: LOW QUALITY PROTEIN: interleukin-17C [K05491]
  111159932: interleukin-17D [K05492]
  111140588: interleukin-25 [K05493]
  111152499: interleukin-17F [K05494]
  111148819: growth-regulated protein homolog gamma-like [K05505]
  111149266: LOW QUALITY PROTEIN: growth-regulated alpha protein-like [K05505]
  111149323: alveolar macrophage chemotactic factor-like [K05506]
  111151713: C-C motif chemokine 2-like isoform X1 [K05509]
  111140068: mitogen-activated protein kinase 6 [K06855; EC 2.7.11.24]
  111142689: mitogen-activated protein kinase 4 [K06855; EC 2.7.11.24]
  111144397: inhibitor of nuclear factor kappa-B kinase subunit beta isoform X1 [K07209; EC 2.7.11.10]
  IKBKG (111139191): NF-kappa-B essential modulator [K07210]
  111151174: inhibitor of nuclear factor kappa-B kinase subunit epsilon isoform X1 [K07211; EC 2.7.11.10]
  111153761: collagenase 3 [K07994; EC 3.4.24.-]
  FOSB (111160766): protein FosB [K09029]
  111142066: endoplasmin isoform X1 [K09487]
  111151781: TNF receptor-associated factor 4 [K09848]
  111150675: TNF receptor-associated factor 5 [K09849]
  111149115: interleukin-8 [K10030]
  CEBPB (111141657): CCAAT/enhancer binding protein (C/EBP), beta [K10048]
  111148491: ubiquitin carboxyl-terminal hydrolase 25 isoform X1 [K11849; EC 3.4.19.12]
  111147788: tumor necrosis factor alpha-induced protein 3 [K11859; EC 3.4.19.12]
  111150791: prostaglandin G/H synthase 2 [K11987; EC 1.14.99.1]
  111149252: C-X-C motif chemokine 10 [K12671]
  TAB3 (111150506): TAK1-binding protein 3 [K12793]
  111151426: serine/arginine-rich splicing factor 1 [K12890]
  111161682: ELAV-like protein 1 [K13088]
  111149474: mucin-5 [K13908]
  111151532: C-C motif chemokine 2 [K14624]
  111144686: C-C motif chemokine 20 isoform X1 [K14625]
  111146788: mitogen-activated protein kinase 15 [K19603; EC 2.7.11.24]
  111157422: C-C motif chemokine 17 [K21083]
  TRAF3IP2 (111158219): adaptor protein CIKS [K21124]
  111139057: protein S100-A8 [K21127]
  111146419: lipocalin 2 [K21129]
